Hydrogen sulfide biosynthesis in Pectobacterium parmentieri

Class: Sulfur metabolism. Proteins placed by automatic annotation (unreviewed entries).

Sub-pathway: sulfite from sulfate
Step 1 of 3: sulfate adenylyltransferase (EC 2.7.7.4). Genes: cysD (W5S_3659, A0A0H3I947), cysN (W5S_3658, A0A0H3I9V6)
  sulfate + ATP + H(+) = adenosine 5'-phosphosulfate + diphosphate [RHEA:18133]
Step 2 of 3: adenylyl-sulfate kinase (EC 2.7.1.25). Genes: cysC (W5S_3657, A0A0H3I6V5)
  adenosine 5'-phosphosulfate + ATP = 3'-phosphoadenylyl sulfate + ADP + H(+) [RHEA:24152]
Step 3 of 3: phosphoadenylyl-sulfate reductase (thioredoxin) (EC 1.8.4.8). Genes: cysH (W5S_3666, A0A0H3ICH9)
  [thioredoxin]-disulfide + sulfite + adenosine 3',5'-bisphosphate + 2 H(+) = [thioredoxin]-dithiol + 3'-phosphoadenylyl sulfate [RHEA:11724]

Sub-pathway: hydrogen sulfide from sulfite (NADPH route)
Step 1 of 1: assimilatory sulfite reductase (NADPH) (EC 1.8.1.2). Genes: cysI (W5S_3667, A0A0H3I6W5), cysJ (W5S_3668, A0A0H3I9W4)
  hydrogen sulfide + 3 NADP(+) + 3 H2O = sulfite + 3 NADPH + 4 H(+) [RHEA:13801]
